Gluconeogenesis in Nitrospina watsonii 347

Genome GCF_946900835.1 (Other_Bacteria); 4 of 6 orthologous groups present.

- PpsA, Phosphoenolpyruvate synthase/pyruvate phosphate dikinase (COG0574; EC 2.7.9.1;EC 2.7.9.2): QML71_RS13175 (WP_282012388.1, 879 aa)
  pyruvate + phosphate + ATP = phosphoenolpyruvate + AMP + diphosphate + H(+); pyruvate + ATP + H2O = phosphoenolpyruvate + AMP + phosphate + 2 H(+)
- PckA, Phosphoenolpyruvate carboxykinase, ATP-dependent (COG1866; EC 4.1.1.49): QML71_RS01880 (WP_282010202.1, 548 aa)
  oxaloacetate + ATP = phosphoenolpyruvate + ADP + CO2
- Fbp, Fructose-1,6-bisphosphatase (COG0158; EC 3.1.3.11): QML71_RS06745 (WP_282011154.1, 329 aa)
  beta-D-fructose 1,6-bisphosphate + H2O = beta-D-fructose 6-phosphate + phosphate
- SuhB, Archaeal fructose-1,6-bisphosphatase (COG0483; EC 3.1.3.11): QML71_RS06170 (WP_282011040.1, 261 aa), QML71_RS09470 (WP_282011679.1, 265 aa)
  beta-D-fructose 1,6-bisphosphate + H2O = beta-D-fructose 6-phosphate + phosphate
Not found in this genome: PckG (COG1274), FbpC (COG3855)
